Pathway: Vitamin B6 metabolism - Nicotiana tomentosiformis
KEGG pathway nto00750
Organism: Nicotiana tomentosiformis (Eukaryotes > Plants > Eudicots > Nightshade family)
Projected from a reference pathway through KEGG orthologs, so not all of it need apply to this organism.
Class: Metabolism > Metabolism of cofactors and vitamins

[Reactions]
* 2-Oxo-3-hydroxy-4-phosphobutanoate <=> O-Phospho-4-hydroxy-L-threonine. O-Phospho-4-hydroxy-L-threonine + 2-Oxoglutarate <=> 2-Oxo-3-hydroxy-4-phosphobutanoate + L-Glutamate (R05085, EC 2.6.1.52). Catalysed by phosphoserine aminotransferase: 104098679.
* Pyridoxine phosphate => Pyridoxal phosphate. Pyridoxine phosphate + Oxygen <=> Hydrogen peroxide + Pyridoxal phosphate (R00278, EC 1.4.3.5). Catalysed by pyridoxamine 5'-phosphate oxidase: 104112650; pyridoxal 5'-phosphate synthase / NAD(P)H-hydrate epimerase: 104101730.
* D-Ribose 5-phosphate + D-Glyceraldehyde 3-phosphate + L-Glutamine => Pyridoxal phosphate. D-Ribose 5-phosphate + D-Glyceraldehyde 3-phosphate + L-Glutamine <=> Pyridoxal phosphate + L-Glutamate + 3 H2O + Orthophosphate (R10089, EC 4.3.3.6). Catalysed by pyridoxal 5'-phosphate synthase pdxS subunit: 104088338, 104094417; pyridoxal 5'-phosphate synthase pdxT subunit: 104100375.
* O-Phospho-4-hydroxy-L-threonine => 4-Hydroxy-L-threonine. O-Phospho-4-hydroxy-L-threonine + H2O <=> 4-Hydroxy-L-threonine + Orthophosphate (R05086, EC 4.2.3.1). Catalysed by threonine synthase: 104091622, 104115244, 104110295.
* Pyridoxine <=> Pyridoxal. Pyridoxine + NADP+ <=> Pyridoxal + NADPH + H+ (R01708, EC 1.1.1.65). Catalysed by pyridoxine 4-dehydrogenase: 104105258.
* Pyridoxal => Pyridoxal phosphate. ATP + Pyridoxal <=> ADP + Pyridoxal phosphate (R00174, EC 2.7.1.35). Catalysed by pyridoxine kinase: 104119428.
* Pyridoxal phosphate => Pyridoxal. Pyridoxal phosphate + H2O <=> Pyridoxal + Orthophosphate (R00173, EC 3.1.3.74). Catalysed by pyridoxal phosphate phosphatase PHOSPHO2: 104107603, 104101574.
* Pyridoxine <=> Pyridoxal. Pyridoxine + Oxygen <=> Pyridoxal + Hydrogen peroxide (R01711, EC 1.4.3.5). Catalysed by pyridoxamine 5'-phosphate oxidase: 104112650; pyridoxal 5'-phosphate synthase / NAD(P)H-hydrate epimerase: 104101730.
* Pyridoxine => Pyridoxine phosphate. ATP + Pyridoxine <=> ADP + Pyridoxine phosphate (R01909, EC 2.7.1.35). Catalysed by pyridoxine kinase: 104119428.
* Pyridoxine phosphate => Pyridoxine. Pyridoxine + Orthophosphate <=> Pyridoxine phosphate + H2O (R01911, EC 3.1.3.74). Catalysed by pyridoxal phosphate phosphatase PHOSPHO2: 104107603, 104101574.
* Pyridoxamine phosphate => Pyridoxal phosphate. Pyridoxamine phosphate + H2O + Oxygen <=> Pyridoxal phosphate + Ammonia + Hydrogen peroxide (R00277, EC 1.4.3.5). Catalysed by pyridoxamine 5'-phosphate oxidase: 104112650; pyridoxal 5'-phosphate synthase / NAD(P)H-hydrate epimerase: 104101730.
* Pyridoxamine <=> Pyridoxal. Pyridoxamine + H2O + Oxygen <=> Pyridoxal + Ammonia + Hydrogen peroxide (R01710, EC 1.4.3.5). Catalysed by pyridoxamine 5'-phosphate oxidase: 104112650; pyridoxal 5'-phosphate synthase / NAD(P)H-hydrate epimerase: 104101730.
* Pyridoxamine => Pyridoxamine phosphate. ATP + Pyridoxamine <=> ADP + Pyridoxamine phosphate (R02493, EC 2.7.1.35). Catalysed by pyridoxine kinase: 104119428.
* Pyridoxamine phosphate => Pyridoxamine. Pyridoxamine + Orthophosphate <=> Pyridoxamine phosphate + H2O (R02494, EC 3.1.3.74). Catalysed by pyridoxal phosphate phosphatase PHOSPHO2: 104107603, 104101574.

[Modules complete in this genome]
* Pyridoxal phosphate biosynthesis, R5P + glyceraldehyde-3P + glutamine => pyridoxal-P (M00916)
